Fatty acids biosynthesis in Candidatus Steffania adelgidicola

Genome GCF_020541225.1 (Gammaproteobacteria); 11 of 15 orthologous groups present.

- AccA, Acetyl-CoA carboxylase alpha subunit (COG0825; EC 6.4.1.2): GFK82_RS03280 (WP_226810621.1, 319 aa)
- AccB, Biotin carboxyl carrier protein (COG0511): GFK82_RS01775 (WP_226811209.1, 143 aa)
- AccC, Biotin carboxylase (COG0439; EC 6.3.4.14): GFK82_RS01780 (WP_226811210.1, 461 aa)
- AccD, Acetyl-CoA carboxylase beta subunit (COG0777; EC 6.4.1.2): GFK82_RS00845 (WP_226811046.1, 306 aa)
- FabD, Malonyl CoA-acyl carrier protein transacylase (COG0331; EC 2.3.1.39): GFK82_RS02540 (WP_226810373.1, 311 aa)
- FabH, 3-oxoacyl-[acyl-carrier-protein] synthase III (COG0332; EC 2.3.1.41;EC 2.3.1.180): GFK82_RS02545 (WP_226810374.1, 317 aa)
- FabG, 3-oxoacyl-[acyl-carrier-protein] reductase (COG1028; EC 1.1.1.100): GFK82_RS02535 (WP_226810372.1, 244 aa)
- FabA, 3-hydroxymyristoyl/3-hydroxydecanoyl-[acyl carrier protein] dehydratase (COG0764; EC 4.2.1.59): GFK82_RS02210 (WP_226810317.1, 172 aa), GFK82_RS03260 (WP_226810610.1, 151 aa)
- FabI, Enoyl-[acyl-carrier-protein] reductase (COG0623; EC 1.3.1.9): GFK82_RS00080 (WP_226810928.1, 262 aa)
- FabB, 3-oxoacyl-[acyl-carrier-protein] synthase (COG0304; EC 2.3.1.41): GFK82_RS01715 (WP_226811198.1, 403 aa)
- AcpP, Acyl carrier protein (COG0236): GFK82_RS02530 (WP_226810371.1, 78 aa)
Not found in this genome: PaaJ (COG0183), FadB (COG1250), CaiD (COG1024), CaiA (COG1960)
